# Peroxisome - Achromobacter veterisilvae
KEGG pathway avh04146
Organism: Achromobacter veterisilvae (Prokaryotes > Bacteria > Betaproteobacteria > Achromobacter)
Projected from a reference pathway through KEGG orthologs, so not all of it need apply to this organism.
Only part of this genome's gene assignments is listed here.
Class: Cellular Processes > Transport and catabolism

Genes
WHX56_21455: aminotransferase class V-fold PLP-dependent enzyme [K00830; EC 2.6.1.44, 2.6.1.45, 2.6.1.51]
WHX56_10920: CaiB/BaiF CoA-transferase family protein [K01796; EC 5.1.99.4]
nudC (WHX56_20520): NAD+ diphosphatase [K03426; EC 3.6.1.22]
WHX56_18645: catalase [K03781; EC 1.11.1.6]
sodC (WHX56_21755): superoxide dismutase, Cu-Zn family [K04565; EC 1.15.1.1]
